A KEGG organism pathway
Organism: Ureaplasma parvum serovar 3 ATCC 700970 (Prokaryotes > Bacteria > Mycoplasmatota > Ureaplasma)
Derived from the reference map by orthology, which does not show that the pathway is active here.

## Reaction sequence 1 (genes listed for only part of it)
1) D-Ribulose 5-phosphate + Formaldehyde => D-arabino-Hex-3-ulose 6-phosphate. Reaction R05338. No gene is listed for this step.
2) D-arabino-Hex-3-ulose 6-phosphate => D-Fructose 6-phosphate. Reaction R05339. No gene is listed for this step.
3) D-Fructose 6-phosphate => D-Fructose 1,6-bisphosphate. ATP + D-Fructose 6-phosphate <=> ADP + D-Fructose 1,6-bisphosphate (R00756, EC 2.7.1.11). Catalysed by 6-phosphofructokinase 1: pfkA (UU185).
4) D-Fructose 1,6-bisphosphate <=> D-Glyceraldehyde 3-phosphate. D-Fructose 1,6-bisphosphate <=> Glycerone phosphate + D-Glyceraldehyde 3-phosphate (R01068, EC 4.1.2.13). Catalysed by fructose-bisphosphate aldolase, class II: tsr (UU596).

## Further reactions
2-Phospho-D-glycerate <=> Phosphoenolpyruvate. 2-Phospho-D-glycerate <=> Phosphoenolpyruvate + H2O (R00658, EC 4.2.1.11). Catalysed by enolase 1/2/3: eno (UU184).
Acetate <=> Acetyl phosphate. ATP + Acetate <=> ADP + Acetyl phosphate (R00315, EC 2.7.2.1). Catalysed by acetate kinase: ackA (UU484).
Acetyl phosphate <=> Acetyl-CoA. Acetyl-CoA + Orthophosphate <=> CoA + Acetyl phosphate (R00230, EC 2.3.1.8). Catalysed by phosphate acetyltransferase: pta (UU066).
2-Phospho-D-glycerate <=> 3-Phospho-D-glycerate (R01518, EC 5.4.2.12). Catalysed by 2,3-bisphosphoglycerate-independent phosphoglycerate mutase: pgm (UU182).

Name of this pathway: Methane metabolism - Ureaplasma parvum serovar 3 ATCC 700970
KEGG pathway uur00680
Class: Metabolism > Energy metabolism

Methane is metabolized principally by methanotrophs and methanogens in the global carbon cycle. Methanotrophs consume methane as the only source of carbon, while methanogens produce methane as a metabolic byproduct. Methylotrophs, which are microorganisms that can obtain energy for growth by oxidizing one-carbon compounds, such as methanol and methane, are situated between methanotrophs and methanogens. Methanogens can obtain energy for growth by converting a limited number of substrates to methane under anaerobic conditions. Three types of methanogenic pathways are known: CO2 to methane, methanol to methane, and acetate to methane. Methanogens use 2-mercaptoethanesulfonate (CoM; coenzyme M) as the terminal methyl carrier in methanogenesis and have four enzymes for CoM biosynthesis. Coenzyme B-Coenzyme M heterodisulfide reductase (Hdr), requiring for the final reaction steps of methanogenic pathway, is divided into two types: cytoplasmic HdrABC in most methanogens and membrane-bound HdrED in Methanosarcina species. In methanotrophs and methyltrophs methane is oxidized to form formaldehyde, which is at the diverging point for further oxidation to CO2 for energy source and assimilation for biosynthesis. There are three pathways that convert formaldehyde to C2 or C3 compounds: serine pathway, ribulose monophosphate pathway, and xylulose monophosphate pathway. The first two pathways are found in prokaryotes and the third is found in yeast. As a special case of methylotrophs, various amines can be used as carbon sources in trimethylamine metabolism.
